Pathway: Fructose and mannose metabolism - Vibrio ruber
KEGG pathway vru00051
Organism: Vibrio ruber (Prokaryotes > Bacteria > other Gammaproteobacteria > Vibrio)
Derived from the reference map by orthology, which does not show that the pathway is active here.
Class: Metabolism > Carbohydrate metabolism

## GDP-Man biosynthesis, Fru-6P => GDP-Man (module M01000, complete in this genome)
1. D-Fructose 6-phosphate <=> D-Mannose 6-phosphate. D-Mannose 6-phosphate <=> D-Fructose 6-phosphate (R00772, EC 5.3.1.8). Catalysed by mannose-6-phosphate isomerase: manA (RND59_07430).
2. D-Mannose 6-phosphate <=> D-Mannose 1-phosphate (R01818, EC 5.4.2.8). Catalysed by phosphomannomutase: RND59_17545, RND59_05225.
3. D-Mannose 1-phosphate => GDP-mannose. GTP + D-Mannose 1-phosphate <=> Diphosphate + GDP-mannose (R00885, EC 2.7.7.13). Catalysed by mannose-1-phosphate guanylyltransferase: RND59_05230.

## GDP-6-deoxy-Tal biosynthesis, GDP-Man => GDP-6-deoxy-Tal (module M01019, complete in this genome)
1. GDP-mannose => GDP-4-dehydro-6-deoxy-D-mannose. GDP-mannose <=> GDP-4-dehydro-6-deoxy-D-mannose + H2O (R00888, EC 4.2.1.47). Catalysed by GDPmannose 4,6-dehydratase: gmd (RND59_05170).
2. GDP-4-dehydro-6-deoxy-D-mannose => GDP-6-deoxy-D-talose. GDP-6-deoxy-D-talose + NAD+ <=> GDP-4-dehydro-6-deoxy-D-mannose + NADH + H+ (R03396, EC 1.1.1.135). Catalysed by GDP-6-deoxy-D-talose 4-dehydrogenase: RND59_05165. Alternatively: GDP-6-deoxy-D-talose + NADP+ <=> GDP-4-dehydro-6-deoxy-D-mannose + NADPH + H+ (R03398, EC 1.1.1.135). Catalysed by GDP-6-deoxy-D-talose 4-dehydrogenase: RND59_05165.

## Further reactions
  GDP-4-dehydro-6-deoxy-D-mannose => GDP-L-fucose. GDP-L-fucose + NADP+ <=> GDP-4-dehydro-6-deoxy-D-mannose + NADPH + H+ (R05692, EC 1.1.1.271). Catalysed by GDP-L-fucose synthase: RND59_05085.
  D-Fructose => D-Fructose 6-phosphate. ATP + D-Fructose <=> ADP + D-Fructose 6-phosphate (R00760, EC 2.7.1.4). Catalysed by fructokinase: mak (RND59_17530), RND59_12075.
  D-Fructose 6-phosphate => D-Fructose 1,6-bisphosphate. ATP + D-Fructose 6-phosphate <=> ADP + D-Fructose 1,6-bisphosphate (R00756, EC 2.7.1.11). Catalysed by 6-phosphofructokinase 1: RND59_01795, pfkA (RND59_04865).
  D-Fructose 1,6-bisphosphate => D-Fructose 6-phosphate. D-Fructose 1,6-bisphosphate + H2O <=> D-Fructose 6-phosphate + Orthophosphate (R00762, EC 3.1.3.11). Catalysed by fructose-1,6-bisphosphatase II: glpX (RND59_04860); fructose-1,6-bisphosphatase I: fbp (RND59_04105).
  D-Fructose 1,6-bisphosphate <=> D-Glyceraldehyde 3-phosphate. D-Fructose 1,6-bisphosphate <=> Glycerone phosphate + D-Glyceraldehyde 3-phosphate (R01068, EC 4.1.2.13). Catalysed by fructose-bisphosphate aldolase, class II: RND59_01810, fbaA (RND59_08855).
  D-Glyceraldehyde 3-phosphate <=> Glycerone phosphate (R01015, EC 5.3.1.1). Catalysed by triosephosphate isomerase (TIM): tpiA (RND59_04775).
  D-Fructose 1-phosphate <=> Glycerone phosphate + D-Glyceraldehyde (R02568, EC 4.1.2.13). Catalysed by fructose-bisphosphate aldolase, class II: RND59_01810, fbaA.
  D-Fructose 1-phosphate => D-Fructose 1,6-bisphosphate. ATP + D-Fructose 1-phosphate <=> ADP + D-Fructose 1,6-bisphosphate (R13203, EC 2.7.1.56). Catalysed by 1-phosphofructokinase: pfkB (RND59_19545).
  D-Fructose => D-Fructose 1-phosphate. Protein N(pi)-phospho-L-histidine + D-Fructose <=> Protein histidine + D-Fructose 1-phosphate (R03232, EC 2.7.1.202). Catalysed by fructose PTS system EIIA component: RND59_19190, RND59_19195; fructose PTS system EIIB component: RND59_19200, RND59_02075; fructose PTS system EIIBC or EIIC component: RND59_19205, fruA (RND59_19540).
  1,4-beta-D-Mannan => D-Mannose. 1,4-beta-D-Mannan + (n-1) H2O <=> n D-Mannose (R01332, EC 3.2.1.78). Catalysed by mannan endo-1,4-beta-mannosidase: RND59_04515.
  alpha-D-Glucose <=> D-Fructose (R00878, EC 5.3.1.5). Catalysed by xylose isomerase: xylA (RND59_19445).
  D-Allulose 6-phosphate <=> D-Fructose 6-phosphate (R09031, EC 5.1.3.-). Catalysed by D-allulose-6-phosphate 3-epimerase: alsE (RND59_19210).
  D-Mannitol 1-phosphate <=> D-Fructose 6-phosphate. D-Mannitol 1-phosphate + NAD+ <=> D-Fructose 6-phosphate + NADH + H+ (R00758, EC 1.1.1.17). Catalysed by mannitol-1-phosphate 5-dehydrogenase: RND59_17795.
  D-Mannitol 1-phosphate <=> Mannitol. D-Mannitol 1-phosphate + H2O <=> Mannitol + Orthophosphate (R02167, EC 3.1.3.22). Catalysed by mannitol-1-/sugar-/sorbitol-6-phosphatase: RND59_11300; mannitol-1-/sugar-/sorbitol-6-/2-deoxyglucose-6-phosphatase: hxpB (RND59_13315).
  Mannitol => D-Mannitol 1-phosphate. Protein N(pi)-phospho-L-histidine + Mannitol <=> Protein histidine + D-Mannitol 1-phosphate (R02704, EC 2.7.1.197). Catalysed by mannitol PTS system EIICBA or EIICB component: RND59_17800.

## Modules complete in this genome
  GDP-L-Fuc biosynthesis, GDP-Man => GDP-L-Fuc (M01016)
  GDP-Man biosynthesis, Fru-6P => GDP-Man (M01000)
  GDP-6-deoxy-Tal biosynthesis, GDP-Man => GDP-6-deoxy-Tal (M01019)
